Nitrogen metabolism - Parvibaculum lavamentivorans
KEGG pathway pla00910
Organism: Parvibaculum lavamentivorans (Prokaryotes > Bacteria > Alphaproteobacteria > Parvibaculum)
Derived from the reference map by orthology, which does not show that the pathway is active here.
Class: Metabolism > Energy metabolism

The biological process of the nitrogen cycle is a complex interplay among different microorganisms catalyzing different reactions, where nitrogen is found in various oxidation states ranging from +5 in nitrate to -3 in ammonia. The core nitrogen cycle involves four reduction pathways and two oxidation pathways. Nitrogen fixation is the process of reducing atmospheric molecular nitrogen to ammonia, a biologically useful reduced form incorporated into amino acids and other vital compounds. The ability of fixing atmospheric nitrogen by the nitrogenase enzyme complex is present in restricted prokaryotes (diazotrophs). The other reduction pathways are assimilatory nitrate reduction and dissimilatory nitrate reduction both for conversion to ammonia, and denitrification. Denitrification is a respiration in which nitrate or nitrite is reduced as a terminal electron acceptor under low oxygen or anoxic conditions, producing gaseous nitrogen compounds (N2, NO and N2O) to the atmosphere. The two oxidation pathways are nitrification and anaerobic ammonium oxidation (anammox). Nitrification is the oxidation of ammonia (NH3) with oxygen into nitrite followed by the oxidation of nitrite into nitrate. The first step is performed by ammonia-oxidizing microorganisms (e.g., Nitrosomonas and Nitrosococcus) and the second step by nitrite-oxidizing microorganisms (e.g., Nitrobacter). Anammox is a biochemical process of oxidizing ammonium (NH4+) into dinitrogen gas (N2) using nitrite as an electron acceptor. It occurs in the anammoxosome, a membrane bound compartment inside the cytoplasm, of anammox bacteria (e.g., Planctomycetes).

Reactions:
Nitrite => Nitric oxide. Nitric oxide + H2O + Ferricytochrome c <=> Nitrite + Ferrocytochrome c + H+ (R00783, EC 1.7.2.1). Catalysed by nitrite reductase (NO-forming): Plav_1009.
Nitrite => Nitric oxide. Nitric oxide + H2O + Oxidized azurin <=> Nitrite + Reduced azurin + H+ (R00785, EC 1.7.2.1). Catalysed by nitrite reductase (NO-forming): Plav_1009.
Nitric oxide => Nitrous oxide. 2 Nitric oxide + 2 Ferrocytochrome c + 2 H+ <=> Nitrous oxide + 2 Ferricytochrome c + H2O (R00294, EC 1.7.2.5). Catalysed by nitric oxide reductase subunit B: Plav_1004.
Carbamoyl phosphate => Carbamate. ATP + Carbamate <=> ADP + Carbamoyl phosphate (R01395, EC 2.7.2.2). Catalysed by carbamate kinase: Plav_1145.
Ammonia => L-Glutamine. ATP + L-Glutamate + Ammonia <=> ADP + Orthophosphate + L-Glutamine (R00253, EC 6.3.1.2). Catalysed by glutamine synthetase: Plav_0955, Plav_1297, Plav_1637, Plav_2717, Plav_2794, Plav_3244.
L-Glutamate <=> Ammonia. L-Glutamate + NADP+ + H2O <=> 2-Oxoglutarate + Ammonia + NADPH + H+ (R00248, EC 1.4.1.13). Catalysed by glutamate synthase (NADPH) large chain: Plav_1964; glutamate synthase (NADPH) small chain: Plav_1963.
L-Glutamine => L-Glutamate. 2 L-Glutamate + NADP+ <=> L-Glutamine + 2-Oxoglutarate + NADPH + H+ (R00114, EC 1.4.1.13). Catalysed by glutamate synthase (NADPH) large chain: Plav_1964; glutamate synthase (NADPH) small chain: Plav_1963.
CO2 => HCO3-. HCO3- + H+ <=> CO2 + H2O (R10092, EC 4.2.1.1). Catalysed by carbonic anhydrase: Plav_3061.
2-Nitropropane => Nitrite. Ethylnitronate + Oxygen + Reduced FMN <=> Acetaldehyde + Nitrite + FMN + H2O (R00025, EC 1.13.12.16). Catalysed by nitronate monooxygenase: Plav_0824, Plav_1779, Plav_2147, Plav_3091.
